Butanoate metabolism in Lysinibacillus odysseyi 34hs 1 NBRC 100172
Subsystem of EMBL GEMs Lysinibacillus odysseyi 34hs 1 NBRC 100172, a genome-scale metabolic model of Lysinibacillus odysseyi 34hs 1 NBRC 100172. It holds 4 reactions and 3 genes.
The model file names no subsystems; reactions are grouped by the subsystem or pathway that their identifiers have in BiGG, VMH, KEGG or MetaCyc, so a group may be only a fragment of its pathway.

1. R R  butanediol dehydrogenase, EC 1.1.1.4
   NAD+ + R R 2 3 Butanediol ⇌ H+ + NADH + R Acetoin  (cytosol)
   Genes: WP_036154977.1

2. Acetoin dehydrogenase, EC 1.1.1.303
   NAD+ + R Acetoin → H+ + NADH + Diacetyl  (cytosol)
   Genes: WP_036153881.1

3. Acetoin dehydrogenase
   NADP+ + R Acetoin → H+ + NADPH + Diacetyl  (cytosol)
   Genes: WP_036153881.1

4. HCO3 equilibration reaction, EC 4.2.1.1
   CO2 + H2O ⇌ H+ + Bicarbonate  (cytosol)
   Genes: WP_036151828.1 (can also be spontaneous)